One subsystem of 2341080.3 (emmamglass/ProbioticsAndWomensHealth), a genome-scale metabolic model of Mycobacterium pseudokansasii: 5 reactions and 6 genes.
The model file names no subsystems; reactions are grouped by the subsystem or pathway that their identifiers have in BiGG, VMH, KEGG or MetaCyc, so a group may be only a fragment of its pathway.
Gene identifiers with a prefix, such as pcay:FRD00_09620, appear to be sequence matches in KEGG and can belong to other species.

1. 3Alpha,7Alpha,24-Trihydroxy-5Beta-Cholestanoyl-Coa Hydro-Lyase [3Alpha,7Alpha-Dihydroxy-5Beta-Cholest-24-Enoyl-Coa-Forming], EC 4.2.1.107
   3alpha,7alpha-Dihydroxy-5beta-cholest-24-enoyl-CoA + H2O <-> 3alpha,7alpha,24-Trihydroxy-5beta-cholestanoyl-CoA  (cytosol)
   Genes: pcay:FRD00_09620

2. (24R,25R)-3alpha,7alpha,12alpha,24-tetrahydroxy-5beta-cholestanoyl-CoA hydro-lyase, EC 4.2.1.107
   (24R,25R)-3alpha,7alpha,12alpha,24-Tetrahydroxy-5beta-cholestan-26- oyl-CoA <-> 3alpha,7alpha,12alpha-Trihydroxy-5beta-cholest-24-enoyl-CoA + H2O  (cytosol)
   Genes: pcay:FRD00_09620

3. 3alpha,7alpha,12alpha,24-tetrahydroxy-5beta-cholestanoyl-CoA:NAD+ oxidoreductase, EC 1.1.1.35
   NAD + (24R,25R)-3alpha,7alpha,12alpha,24-Tetrahydroxy-5beta-cholestan-26- oyl-CoA <-> 3alpha,7alpha,12alpha-Trihydroxy-5beta-24-oxocholestanoyl-CoA + NADH + H+  (cytosol)
   Genes: pcay:FRD00_09620

4. 3alpha,7alpha-dihydroxy-5beta-cholestanoyl-CoA 25-epimerase, EC 5.1.99.4
   (25R)-3alpha,7alpha-Dihydroxy-5beta-cholestanoyl-CoA <-> (25S)-3alpha,7alpha-Dihydroxy-5beta-cholestanoyl-CoA  (cytosol)
   Genes: thu:AC731_008135 or rmg:Rhom172_0675 or psuu:Psuf_000870 or mkn:MKAN_07450 or mkn:MKAN_09655

5. 3alpha,7alpha,12alpha-trihydroxy-5beta-cholestan-26-oyl-CoA25-epimerase, EC 5.1.99.4
   (25R)-3alpha,7alpha,12alpha-Trihydroxy-5beta-cholestan-26-oyl-CoA <-> (25S)-3alpha,7alpha,12alpha-Trihydroxy-5beta-cholestan-26-oyl-CoA  (cytosol)
   Genes: thu:AC731_008135 or rmg:Rhom172_0675 or psuu:Psuf_000870 or mkn:MKAN_07450 or mkn:MKAN_09655

Subsystem: Primary bile acid biosynthesis